Organism: Rhodanobacter denitrificans. Proteins placed by automatic annotation (unreviewed entries).

Sub-pathway: iminoaspartate from L-aspartate (oxidase route)
Step 1 of 1: L-aspartate oxidase (EC 1.4.3.16). Genes: R2APBS1_2915 (M4NQZ5), DEO45_14740 (A0A368KCQ6)
  L-aspartate + O2 = iminosuccinate + H2O2 [RHEA:25876]

Sub-pathway: nicotinate D-ribonucleotide from nicotinate
Step 1 of 1: nicotinate phosphoribosyltransferase (EC 6.3.4.21). Genes: pncB (R2APBS1_2677, I4WY60), pncB (DEO45_06885, A0A368KF52)
  5-phospho-alpha-D-ribose 1-diphosphate + nicotinate + ATP + H2O = nicotinate beta-D-ribonucleotide + ADP + phosphate + diphosphate [RHEA:36163]

Sub-pathway: quinolinate from L-kynurenine
Step 1 of 3: kynurenine 3-monooxygenase (EC 1.14.13.9). Genes: kmo (R2APBS1_2390, I4WWI5), kmo (DEO45_04070, A0A368KIX8)
  L-kynurenine + NADPH + O2 + H(+) = 3-hydroxy-L-kynurenine + NADP(+) + H2O [RHEA:20545]
Step 2 of 3: kynureninase (EC 3.7.1.3). Genes: kynU (DEO45_04570, A0A368KGH9)
  L-kynurenine + H2O = anthranilate + L-alanine + H(+) [RHEA:16813]
  3-hydroxy-L-kynurenine + H2O = 3-hydroxyanthranilate + L-alanine + H(+) [RHEA:25143]
Step 2 of 3: kynureninase (EC 3.7.1.3). Genes: kynU (R2APBS1_1216, M4NCG2)
  3-hydroxy-L-kynurenine + H2O = 3-hydroxyanthranilate + L-alanine + H(+) [RHEA:25143]
  L-kynurenine + H2O = anthranilate + L-alanine + H(+) [RHEA:16813]
Step 3 of 3: 3-hydroxyanthranilate 3,4-dioxygenase (EC 1.13.11.6). Genes: nbaC (R2APBS1_1382, M4NFX4), nbaC (DEO45_07980, A0A368KDU2)
  3-hydroxyanthranilate + O2 = (2Z,4Z)-2-amino-3-carboxymuconate 6-semialdehyde [RHEA:17953]

Sub-pathway: nicotinate D-ribonucleotide from quinolinate
Step 1 of 1: nicotinate-nucleotide diphosphorylase (carboxylating) (EC 2.4.2.19). Genes: R2APBS1_2937 (M4NIV8), DEO45_06290 (A0A368KF27)
  nicotinate beta-D-ribonucleotide + CO2 + diphosphate = quinolinate + 5-phospho-alpha-D-ribose 1-diphosphate + 2 H(+) [RHEA:12733]

Sub-pathway: deamido-NAD(+) from nicotinate D-ribonucleotide
Step 1 of 1: nicotinate-nucleotide adenylyltransferase (EC 2.7.7.18). Genes: nadD (R2APBS1_1137, M4NED0), nadD (DEO45_05000, A0A368KGR6)
  nicotinate beta-D-ribonucleotide + ATP + H(+) = deamido-NAD(+) + diphosphate [RHEA:22860]

Sub-pathway: NAD(+) from deamido-NAD(+) (L-Gln route)
Step 1 of 1: NAD(+) synthase (glutamine-hydrolyzing) (EC 6.3.5.1). Genes: nadE (R2APBS1_0699, M4NDC3), nadE (DEO45_01645, A0A368KKA4)
  deamido-NAD(+) + L-glutamine + ATP + H2O = L-glutamate + AMP + diphosphate + NAD(+) + H(+) [RHEA:24384]

Not placed at a step:
Other members. Genes: R2APBS1_2916 (M4NIU1), DEO45_14735 (A0A368KAW8)

Pathway: NAD(+) biosynthesis (cofactor biosynthesis) in Rhodanobacter denitrificans.
